FMN biosynthesis in Reticulibacter mediterranei

Class: Cofactor biosynthesis. Proteins placed by automatic annotation (unreviewed entries).

Sub-pathway: FMN from riboflavin (ATP route)
Step 1 of 1: riboflavin kinase (EC 2.7.1.26); FAD synthase (EC 2.7.7.2). Genes: KSF_056200 (A0A8J3N2H7)
  riboflavin + ATP = FMN + ADP + H(+) [RHEA:14357]
  FMN + ATP + H(+) = FAD + diphosphate [RHEA:17237]
